Organism: Ramazzottius varieornatus. Proteins placed by automatic annotation (unreviewed entries).

Sub-pathway: alpha-D-mannose 1-phosphate from D-fructose 6-phosphate
Step 1 of 2: mannose-6-phosphate isomerase (EC 5.3.1.8). Genes: RvY_13576-1 (RvY_13576, A0A1D1VQI1)
  D-mannose 6-phosphate = D-fructose 6-phosphate [RHEA:12356]
Step 2 of 2: phosphomannomutase (EC 5.4.2.8). Genes: RvY_14488-1 (RvY_14488, A0A1D1VRH8)
  alpha-D-mannose 1-phosphate = D-mannose 6-phosphate [RHEA:11140]

Not placed at a step:
Other members. Genes: RvY_05189-1 (RvY_05189, A0A1D1UU68)

Pathway: GDP-alpha-D-mannose biosynthesis (nucleotide-sugar biosynthesis) in Ramazzottius varieornatus.
